Protein export - Tsukamurella tyrosinosolvens
KEGG pathway tsm03060
Organism: Tsukamurella tyrosinosolvens (Prokaryotes > Bacteria > Actinomycetota > Tsukamurella)
Derived from the reference map by orthology, which does not show that the pathway is active here.
Class: Genetic Information Processing > Folding, sorting and degradation

Genes
ASU32_19690: preprotein translocase subunit SecY [K03076]
ASU32_03815: preprotein translocase subunit SecE [K03073]
ASU32_13995: preprotein translocase subunit SecG [K03075]
ASU32_10550: protein-export membrane protein SecD [K03072]
ASU32_10555: protein-export membrane protein SecF [K03074]
ASU32_10545: preprotein translocase subunit YajC [K03210]
ASU32_10225: membrane protein insertase YidC [K03217]
ASU32_24055: membrane protein insertase YidC [K03217]
ASU32_12715: accessory Sec system translocase SecA2 [K03070; EC 7.4.2.8]
ASU32_17665: preprotein translocase subunit SecA [K03070; EC 7.4.2.8]
ASU32_08800: signal recognition particle protein [K03106; EC 3.6.5.4]
ffs (ASU32_22710): signal recognition particle sRNA small type [K01983]
ASU32_08725: signal recognition particle-docking protein FtsY [K03110]
ASU32_14720: hypothetical protein [K01551; EC 7.3.2.7, 7.3.-.-]
ASU32_11825: Sec-independent protein translocase TatA [K03116]
ASU32_17725: twin arginine-targeting protein translocase TatB [K03117]
ASU32_11830: twin arginine-targeting protein translocase TatC [K03118]
ASU32_08890: signal peptidase I [K03100; EC 3.4.21.89]
ASU32_14440: signal peptidase II [K03101; EC 3.4.23.36]
